Sphingolipid metabolism in Amborella trichopoda

Class: Lipid metabolism. Proteins placed by automatic annotation (unreviewed entries).

Member: serine C-palmitoyltransferase (EC 2.3.1.50). Genes: AMTR_s00001p00112910 (W1NK89)
  L-serine + hexadecanoyl-CoA + H(+) = 3-oxosphinganine + CO2 + CoA [RHEA:14761]
Other members. Genes: AMTR_s00007p00268570 (W1P6R8)
